# Dnaaf11
Organism: Mus musculus (translated from human by orthology)
Evidence: text mining, prediction, high-throughput screens or automatic expansion of pathway diagrams; not curated as such by hand
Identifier: O88978
Protein name: Dynein axonemal assembly factor 11

Text-mined or predicted regulation:
Transcription factors without a cited paper, each regulates transcription of Dnaaf11: Bmal1, Brf2, Clock, Spib, Tead2 [ReMap, DoRothEA confidence D]; Ctcf, Egr1, Ets1, Gata2, Znf263 [PAZAR, DoRothEA confidence D]